Pathway: Virion - Human immunodeficiency virus - Marmota marmota marmota (Alpine marmot)
KEGG pathway mmma03260
Organism: Marmota marmota marmota (Alpine marmot) (Eukaryotes > Animals > Mammals > Rodents)
The steps and any description are KEGG's general ones. This genome's genes are matched to them by orthology.
Class: Genetic Information Processing > Information processing in viruses

Genes
- Ccr5 (107145420): C-C chemokine receptor type 5 [K04180]
- Cxcr4 (107136819): C-X-C chemokine receptor type 4 [K04189]
- Cd4 (107154945): T-cell surface glycoprotein CD4 isoform X1 [K06454]
- 107157349: CD209 antigen-like protein C [K06563]
- 107157351: CD209 antigen-like protein E isoform X4 [K06563]
- 107157478: CD209 antigen-like protein E isoform X2 [K06563]
- 107157559: CD209 antigen-like protein E isoform X1 [K06563]
- 107157561: CD209 antigen-like protein C isoform X2 [K06563]
